# Vitamin B6 metabolism - Acinetobacter variabilis
KEGG pathway avb00750
Organism: Acinetobacter variabilis (Prokaryotes > Bacteria > other Gammaproteobacteria > Acinetobacter)
The steps and any description are KEGG's general ones. This genome's genes are matched to them by orthology.
Class: Metabolism > Metabolism of cofactors and vitamins

## Pyridoxal phosphate biosynthesis, erythrose-4P => pyridoxal-P (module M00124, partly present)
1) D-Erythrose 4-phosphate <=> 4-Phospho-D-erythronate. Reaction R01825. No gene is listed for this step.
2) 4-Phospho-D-erythronate <=> 2-Oxo-3-hydroxy-4-phosphobutanoate. 4-Phospho-D-erythronate + NAD+ <=> 2-Oxo-3-hydroxy-4-phosphobutanoate + NADH + H+ (R04210, EC 1.1.1.290). Catalysed by erythronate-4-phosphate dehydrogenase: pdxB (RYU24_09130).
3) 2-Oxo-3-hydroxy-4-phosphobutanoate <=> O-Phospho-4-hydroxy-L-threonine. O-Phospho-4-hydroxy-L-threonine + 2-Oxoglutarate <=> 2-Oxo-3-hydroxy-4-phosphobutanoate + L-Glutamate (R05085, EC 2.6.1.52). Catalysed by phosphoserine aminotransferase: serC (RYU24_09490).
4) O-Phospho-4-hydroxy-L-threonine => 2-Amino-3-oxo-4-phosphonooxybutyrate. O-Phospho-4-hydroxy-L-threonine + NAD+ <=> 2-Amino-3-oxo-4-phosphonooxybutyrate + NADH + H+ (R05681, EC 1.1.1.262). Catalysed by 4-hydroxythreonine-4-phosphate dehydrogenase: pdxA (RYU24_06560).
5) 2-Amino-3-oxo-4-phosphonooxybutyrate => 3-Amino-2-oxopropyl phosphate. 2-Amino-3-oxo-4-phosphonooxybutyrate <=> 3-Amino-2-oxopropyl phosphate + CO2 (R07406, EC 1.1.1.262). Catalysed by 4-hydroxythreonine-4-phosphate dehydrogenase: pdxA.
6) 3-Amino-2-oxopropyl phosphate => Pyridoxine phosphate. 3-Amino-2-oxopropyl phosphate + 1-Deoxy-D-xylulose 5-phosphate <=> Pyridoxine phosphate + Orthophosphate + 2 H2O (R05838, EC 2.6.99.2). Catalysed by pyridoxine 5-phosphate synthase: pdxJ (RYU24_10270).
7) Pyridoxine phosphate => Pyridoxal phosphate. Pyridoxine phosphate + Oxygen <=> Hydrogen peroxide + Pyridoxal phosphate (R00278, EC 1.4.3.5). Catalysed by pyridoxamine 5'-phosphate oxidase: pdxH (RYU24_28960).

## Further reactions
  O-Phospho-4-hydroxy-L-threonine => 4-Hydroxy-L-threonine. O-Phospho-4-hydroxy-L-threonine + H2O <=> 4-Hydroxy-L-threonine + Orthophosphate (R05086, EC 4.2.3.1). Catalysed by threonine synthase: thrC (RYU24_02650).
  Pyridoxine <=> Pyridoxal. Pyridoxine + Oxygen <=> Pyridoxal + Hydrogen peroxide (R01711, EC 1.4.3.5). Catalysed by pyridoxamine 5'-phosphate oxidase: pdxH.
  Pyridoxamine phosphate => Pyridoxal phosphate. Pyridoxamine phosphate + H2O + Oxygen <=> Pyridoxal phosphate + Ammonia + Hydrogen peroxide (R00277, EC 1.4.3.5). Catalysed by pyridoxamine 5'-phosphate oxidase: pdxH.
  Pyridoxamine <=> Pyridoxal. Pyridoxamine + H2O + Oxygen <=> Pyridoxal + Ammonia + Hydrogen peroxide (R01710, EC 1.4.3.5). Catalysed by pyridoxamine 5'-phosphate oxidase: pdxH.
